Ether lipid metabolism - Yamadazyma tenuis
KEGG pathway cten00565
Organism: Yamadazyma tenuis (Eukaryotes > Fungi > Ascomycetes > Pichiomycetes)
The steps and any description are KEGG's general ones. This genome's genes are matched to them by orthology.
Class: Metabolism > Lipid metabolism

[Reactions]
- O-1-Alk-1-enyl-2-acyl-sn-glycero-3-phosphoethanolamine <=> 1-Alkenyl-2-acylglycerol. O-1-Alk-1-enyl-2-acyl-sn-glycero-3-phosphoethanolamine + CMP <=> 1-Alkenyl-2-acylglycerol + CDP-ethanolamine (R07384, EC 2.7.8.1). Catalysed by ethanolaminephosphotransferase: EPT1 (18246573).
- O-1-Alk-1-enyl-2-acyl-sn-glycero-3-phosphoethanolamine => 2-Acyl-1-(1-alkenyl)-sn-glycero-3-phosphate. O-1-Alk-1-enyl-2-acyl-sn-glycero-3-phosphoethanolamine + H2O <=> 2-Acyl-1-(1-alkenyl)-sn-glycero-3-phosphate + Ethanolamine (R07385, EC 3.1.4.4). Catalysed by phospholipase D1/2: PLD1 (18250202).
- 2-Acetyl-1-alkyl-sn-glycero-3-phosphocholine => 1-Organyl-2-lyso-sn-glycero-3-phosphocholine. 2-Acetyl-1-alkyl-sn-glycero-3-phosphocholine + H2O <=> 1-Organyl-2-lyso-sn-glycero-3-phosphocholine + Acetate (R04452, EC 3.1.1.47). Catalysed by platelet-activating factor acetylhydrolase IB subunit alpha: LIS1 (18246008).
- 1-Organyl-2-lyso-sn-glycero-3-phosphocholine => 2-Acetyl-1-alkyl-sn-glycero-3-phosphocholine. Acetyl-CoA + 1-Organyl-2-lyso-sn-glycero-3-phosphocholine <=> CoA + 2-Acetyl-1-alkyl-sn-glycero-3-phosphocholine (R03437, EC 2.3.1.67). Catalysed by lysophospholipid acyltransferase: LPT1 (18248820).
- 1-Alkyl-2-acylglycerol => 1-Alkyl-2-acylglycerophosphoethanolamine. CDP-ethanolamine + 1-Alkyl-2-acylglycerol <=> CMP + 1-Alkyl-2-acylglycerophosphoethanolamine (R06364, EC 2.7.8.1). Catalysed by ethanolaminephosphotransferase: EPT1.
- O-Alkylglycerone phosphate => 1-Alkyl-sn-glycero-3-phosphate. 1-Alkyl-sn-glycero-3-phosphate + NADP+ <=> O-Alkylglycerone phosphate + NADPH + H+ (R04360, EC 1.1.1.101). Catalysed by 1-acylglycerone phosphate reductase: AYR1_3 (18245557), AYR1_2 (18246185), AYR1 (18246908), AYR1_1 (18247749), PSN45_001640 (90981792), AYR1_4 (90982099), AYR1_5 (90982103).
